MapMan bin: Protein modification > phosphorylation > TKL protein kinase superfamily > LRR-VI protein kinase families > protein kinase (LRR-VI-2)
Species: Zea mays
Database: MapMan bin assignment (PLAZA 5.0)
Identifier: 18.4.1.6.2
Parent bin: Protein modification > phosphorylation > TKL protein kinase superfamily > LRR-VI protein kinase families

Genes assigned to this bin (9):
LOC100281100 LOC107228386 LOC103630463 LOC100191492 LOC103651364 LOC100527941 LOC100191464 LOC103648480 LOC100217021
